3-deoxy-D-manno-octulosonate biosynthesis in Nonlabens ponticola

Class: Carbohydrate biosynthesis. Proteins placed by automatic annotation (unreviewed entries).

Sub-pathway: 3-deoxy-D-manno-octulosonate from D-ribulose 5-phosphate
Step 2 of 3: 3-deoxy-8-phosphooctulonate synthase (EC 2.5.1.55). Genes: EJ995_12135 (A0A3S9N063)
  D-arabinose 5-phosphate + phosphoenolpyruvate + H2O = 3-deoxy-alpha-D-manno-2-octulosonate-8-phosphate + phosphate [RHEA:14053]
